Organism: Homo sapiens
Evidence: text mining, prediction, high-throughput screens or automatic expansion of pathway diagrams; not curated as such by hand

Text-mined or predicted regulation:
- NFE2L2 (Nuclear factor erythroid 2-related factor 2) induces transcription of [this gene product] [ExTRI; PMID 23247010]
- Transcription factors without a cited paper, each regulates transcription of [this gene product]: FOS, FOXA1 [PAZAR, DoRothEA confidence D]

Target: CBR1
Identifier: P16152
Protein name: Carbonyl reductase [NADPH] 1